# Ubiquinone and other terpenoid-quinone biosynthesis - Burkholderia pseudomallei 1710b
KEGG pathway bpm00130
Organism: Burkholderia pseudomallei 1710b (Prokaryotes > Bacteria > Betaproteobacteria > Burkholderia)
The steps and any description are KEGG's general ones. This genome's genes are matched to them by orthology.
Class: Metabolism > Metabolism of cofactors and vitamins

## Ubiquinone biosynthesis, prokaryotes, chorismate (+ polyprenyl-PP) => ubiquinol (module M00117, complete in this genome)
Step 1: Chorismate <=> 4-Hydroxybenzoate. 4-Hydroxybenzoate + Pyruvate <=> Chorismate (R01302, EC 4.1.3.40). Catalysed by chorismate lyase: albXX (BURPS1710b_1319), BURPS1710b_A1215.
Step 2: 4-Hydroxybenzoate + all-trans-Polyprenyl diphosphate => 4-Hydroxy-3-polyprenylbenzoate. all-trans-Polyprenyl diphosphate + 4-Hydroxybenzoate <=> 4-Hydroxy-3-polyprenylbenzoate + Diphosphate (R05000, EC 2.5.1.39). Catalysed by 4-hydroxybenzoate polyprenyltransferase: ubiA (BURPS1710b_3361).
Step 3: 4-Hydroxy-3-polyprenylbenzoate => 2-Polyprenylphenol. 2-Polyprenylphenol + CO2 <=> 4-Hydroxy-3-polyprenylbenzoate (R04985, EC 4.1.1.98). Catalysed by 4-hydroxy-3-polyprenylbenzoate decarboxylase: ubiD (BURPS1710b_3106); flavin prenyltransferase: ubiX (BURPS1710b_3606).
Step 4: 2-Polyprenylphenol => 2-Polyprenyl-6-hydroxyphenol. 2-Polyprenylphenol + NADPH + H+ + Oxygen <=> 2-Polyprenyl-6-hydroxyphenol + NADP+ + H2O (R08768, EC 1.14.13.240). Catalysed by 2-polyprenylphenol 6-hydroxylase: visC (BURPS1710b_3585).
Step 5: 2-Polyprenyl-6-hydroxyphenol => 2-Polyprenyl-6-methoxyphenol. 2-Polyprenyl-6-hydroxyphenol + S-Adenosyl-L-methionine <=> 2-Polyprenyl-6-methoxyphenol + S-Adenosyl-L-homocysteine (R08769, EC 2.1.1.222). Catalysed by 2-polyprenyl-6-hydroxyphenyl methylase / 3-demethylubiquinone-9 3-methyltransferase: ubiG (BURPS1710b_3003).
Step 6: 2-Polyprenyl-6-methoxyphenol => 2-Methoxy-6-all-trans-polyprenyl-1,4-benzoquinol. 2-Polyprenyl-6-methoxyphenol + Oxygen <=> 2-Methoxy-6-all-trans-polyprenyl-1,4-benzoquinol + H2O (R12658, EC 1.14.13.-). Catalysed by 2-octaprenyl-6-methoxyphenol hydroxylase: ubiH (BURPS1710b_3400).
Step 7: 2-Methoxy-6-all-trans-polyprenyl-1,4-benzoquinol => 5-Methoxy-2-methyl-3-(all-trans-polyprenyl)benzene-1,4-diol. S-Adenosyl-L-methionine + 2-Methoxy-6-all-trans-polyprenyl-1,4-benzoquinol <=> S-Adenosyl-L-homocysteine + 5-Methoxy-2-methyl-3-(all-trans-polyprenyl)benzene-1,4-diol (R09737, EC 2.1.1.201). Catalysed by demethylmenaquinone methyltransferase / 2-methoxy-6-polyprenyl-1,4-benzoquinol methylase: ubiE (BURPS1710b_0844).
Step 8: 5-Methoxy-2-methyl-3-(all-trans-polyprenyl)benzene-1,4-diol => 3-Demethylubiquinol. 5-Methoxy-2-methyl-3-(all-trans-polyprenyl)benzene-1,4-diol + Reduced acceptor + Oxygen <=> 3-Demethylubiquinol + Acceptor + H2O (R12067, EC 1.14.99.60). Catalysed by 3-demethoxyubiquinol 3-hydroxylase: BURPS1710b_3554.
Step 9: 3-Demethylubiquinol => Ubiquinol. S-Adenosyl-L-methionine + 3-Demethylubiquinol <=> S-Adenosyl-L-homocysteine + Ubiquinol (R12657, EC 2.1.1.64). Catalysed by 2-polyprenyl-6-hydroxyphenyl methylase / 3-demethylubiquinone-9 3-methyltransferase: ubiG.

## Ubiquinone biosynthesis, O2-independent, prokaryotes, chorismate (+ polyprenyl-PP) => ubiquinol (module M00989, complete in this genome)
Step 1: Chorismate <=> 4-Hydroxybenzoate. Reaction R01302 (albXX, BURPS1710b_A1215), as in step 1 of module M00117.
Step 2: 4-Hydroxybenzoate + all-trans-Polyprenyl diphosphate => 4-Hydroxy-3-polyprenylbenzoate. Reaction R05000 (ubiA), as in step 2 of module M00117.
Step 3: 4-Hydroxy-3-polyprenylbenzoate => 2-Polyprenylphenol. Reaction R04985 (ubiD, ubiX), as in step 3 of module M00117.
Step 4: 2-Polyprenylphenol => 2-Polyprenyl-6-hydroxyphenol. 2-Polyprenylphenol + Prephenate + Acceptor <=> 2-Polyprenyl-6-hydroxyphenol + Phenylpyruvate + CO2 + Reduced acceptor (R13439, EC 1.97.1.15). Catalysed by 2-(all-trans-polyprenyl)phenol 6-hydroxylase (prephenate) UbiU: BURPS1710b_2814; 2-(all-trans-polyprenyl)phenol 6-hydroxylase (prephenate) UbiV: BURPS1710b_2813.
Step 5: 2-Polyprenyl-6-hydroxyphenol => 2-Polyprenyl-6-methoxyphenol. Reaction R08769 (ubiG), as in step 5 of module M00117.
Step 6: 2-Polyprenyl-6-methoxyphenol => 2-Methoxy-6-all-trans-polyprenyl-1,4-benzoquinol. 2-Polyprenyl-6-methoxyphenol + Prephenate + Acceptor <=> 2-Methoxy-6-all-trans-polyprenyl-1,4-benzoquinol + Phenylpyruvate + CO2 + Reduced acceptor (R13440, EC 1.97.1.15). Catalysed by 2-(all-trans-polyprenyl)phenol 6-hydroxylase (prephenate) UbiU: BURPS1710b_2814; 2-(all-trans-polyprenyl)phenol 6-hydroxylase (prephenate) UbiV: BURPS1710b_2813.
Step 7: 2-Methoxy-6-all-trans-polyprenyl-1,4-benzoquinol => 5-Methoxy-2-methyl-3-(all-trans-polyprenyl)benzene-1,4-diol. Reaction R09737 (ubiE), as in step 7 of module M00117.
Step 8: 5-Methoxy-2-methyl-3-(all-trans-polyprenyl)benzene-1,4-diol => 3-Demethylubiquinol. 5-Methoxy-2-methyl-3-(all-trans-polyprenyl)benzene-1,4-diol + Prephenate + Acceptor <=> 3-Demethylubiquinol + Phenylpyruvate + CO2 + Reduced acceptor (R13441, EC 1.97.1.15). Catalysed by 2-(all-trans-polyprenyl)phenol 6-hydroxylase (prephenate) UbiU: BURPS1710b_2814; 2-(all-trans-polyprenyl)phenol 6-hydroxylase (prephenate) UbiV: BURPS1710b_2813.
Step 9: 3-Demethylubiquinol => Ubiquinol. Reaction R12657 (ubiG), as in step 9 of module M00117.

## Further reactions
  Chorismate <=> Isochorismate (R01717, EC 5.4.4.2). Catalysed by salicylate biosynthesis isochorismate synthase: pchA (BURPS1710b_A2145).
  Demethylmenaquinol => Menaquinol. Demethylmenaquinol + S-Adenosyl-L-methionine <=> Menaquinol + S-Adenosyl-L-homocysteine (R09736, EC 2.1.1.163). Catalysed by demethylmenaquinone methyltransferase / 2-methoxy-6-polyprenyl-1,4-benzoquinol methylase: ubiE.
  Phylloquinone => Phylloquinol. Phylloquinone + NADH + H+ <=> Phylloquinol + NAD+ (R03816, EC 1.6.5.2). Catalysed by NAD(P)H dehydrogenase (quinone): BURPS1710b_A1711; NAD(P)H dehydrogenase (quinone): wrbA (BURPS1710b_0022).
  Links 2-Polyprenyl-3-methyl-6-methoxy-1,4-benzoquinone and 2-Polyprenyl-3-methyl-5-hydroxy-6-methoxy-1,4-benzoquinone. 2-Polyprenyl-3-methyl-6-methoxy-1,4-benzoquinone + Reduced acceptor + Oxygen <=> 2-Polyprenyl-3-methyl-5-hydroxy-6-methoxy-1,4-benzoquinone + Acceptor + H2O (R08775, EC 1.14.13.-). Catalysed by 3-demethoxyubiquinol 3-hydroxylase: BURPS1710b_3554.
  Menaquinone => Menaquinol. Menaquinone + H+ + NADH <=> Menaquinol + NAD+ (R02964, EC 1.6.5.2). Catalysed by NAD(P)H dehydrogenase (quinone): BURPS1710b_A1711; NAD(P)H dehydrogenase (quinone): wrbA.
  3-(4-Hydroxyphenyl)pyruvate => Homogentisate. 3-(4-Hydroxyphenyl)pyruvate + Oxygen <=> Homogentisate + CO2 (R02521, EC 1.13.11.27). Catalysed by 4-hydroxyphenylpyruvate dioxygenase: hppD (BURPS1710b_0016).
  2-Polyprenyl-6-methoxyphenol + Oxygen <=> 2-Polyprenyl-6-methoxy-1,4-benzoquinone + H2O (R08773, EC 1.14.13.-). Catalysed by 2-octaprenyl-6-methoxyphenol hydroxylase: ubiH.
  2-Polyprenyl-6-methoxy-1,4-benzoquinone + S-Adenosyl-L-methionine <=> 2-Polyprenyl-3-methyl-6-methoxy-1,4-benzoquinone + S-Adenosyl-L-homocysteine (R08774). Catalysed by demethylmenaquinone methyltransferase / 2-methoxy-6-polyprenyl-1,4-benzoquinol methylase: ubiE.

## Other genes on the map
  BURPS1710b_2812: hypothetical protein [K24843]

## Modules complete in this genome
  Ubiquinone biosynthesis, prokaryotes, chorismate (+ polyprenyl-PP) => ubiquinol (M00117)
  Ubiquinone biosynthesis, O2-independent, prokaryotes, chorismate (+ polyprenyl-PP) => ubiquinol (M00989)
